Transport, extracellular in Thioclava atlantica 13D2W 2
Subsystem of EMBL GEMs Thioclava atlantica 13D2W 2, a genome-scale metabolic model of Thioclava atlantica 13D2W 2. It holds 26 reactions and 16 genes.
The model file names no subsystems; reactions are grouped by the subsystem or pathway that their identifiers have in BiGG, VMH, KEGG or MetaCyc, so a group may be only a fragment of its pathway.

1. Acetaldehyde reversible transport
   Acetaldehyde [extracellular space] <=> Acetaldehyde [cytosol]
   Genes: none (spontaneous)

2. D arabinose reversible transport
   D Arabinose [extracellular space] <=> D Arabinose [cytosol]

3. L arganine reversible transport via proton symport
   L-Arginine [extracellular space] + H+ [extracellular space] => L-Arginine [cytosol] + H+ [cytosol]
   Genes: WP_038143146.1

4. ARGtiDF
   L-Arginine [extracellular space] <=> L-Arginine [cytosol]
   Genes: WP_038147324.1

5. Benzoate transport (diffusion)
   Benzoate [extracellular space] <=> Benzoate [cytosol]
   Genes: none (spontaneous)

6. Choline transport via proton symport
   Choline [extracellular space] + H+ [extracellular space] <=> Choline [cytosol] + H+ [cytosol]
   Genes: WP_038143957.1

7. CO2 transporter via diffusion
   CO2 [extracellular space] <=> CO2 [cytosol]
   Genes: none (spontaneous)

8. D lactate transport via proton symport
   H+ [extracellular space] + D-Lactate [extracellular space] <=> H+ [cytosol] + D-Lactate [cytosol]

9. Deoxyribose transport via ABC system
   ATP [cytosol] + H2O [cytosol] + Deoxyribose [extracellular space] => ADP [cytosol] + H+ [cytosol] + Phosphate [cytosol] + Deoxyribose [cytosol]

10. Ethanolamine transport via diffusion  extracellular
   Ethanolamine [extracellular space] <=> Ethanolamine [cytosol]

11. H2O transport via diffusion
   H2O [extracellular space] <=> H2O [cytosol]
   Genes: none (spontaneous)

12. H2St
   Hydrogen sulfide [extracellular space] <=> Hydrogen sulfide [cytosol]
   Genes: none (spontaneous)

13. Potassium reversible transport  via proton symport
   H+ [extracellular space] + Potassium [extracellular space] => H+ [cytosol] + Potassium [cytosol]
   Genes: WP_038145404.1 or WP_038147625.1

14. LYStiDF
   L-Lysine [extracellular space] <=> L-Lysine [cytosol]
   Genes: WP_038147324.1

15. Maltotetraose transport via ABC system, EC 3.6.3
   ATP [cytosol] + H2O [cytosol] + Maltotetraose [extracellular space] => ADP [cytosol] + H+ [cytosol] + Maltotetraose [cytosol] + Phosphate [cytosol]
   Genes: WP_038147949.1 and WP_038147957.1 and WP_038148025.1

16. Sodium proton antiporter  HNA is 11
   Sodium [cytosol] + H+ [extracellular space] => H+ [cytosol] + Sodium [extracellular space]
   Genes: WP_038144937.1 or WP_038144939.1 or WP_051855588.1 or WP_081874894.1 or WP_081874899.1

17. Ammonia reversible transport
   Ammonium [extracellular space] <=> Ammonium [cytosol]
   Genes: none (spontaneous)

18. NO transport (diffusion)
   Nitric oxide [extracellular space] <=> Nitric oxide [cytosol]

19. O2 transport  diffusion
   O2 [extracellular space] <=> O2 [cytosol]
   Genes: none (spontaneous)

20. L proline reversible transport via proton symport
   H+ [extracellular space] + L-Proline [extracellular space] <=> H+ [cytosol] + L-Proline [cytosol]
   Genes: WP_038147860.1

21. Na+/Proline-L symporter
   Sodium [extracellular space] + L-Proline [extracellular space] => Sodium [cytosol] + L-Proline [cytosol]
   Genes: WP_038147860.1

22. SO4t4 2
   2 Sodium [extracellular space] + Sulfate [extracellular space] => 2 Sodium [cytosol] + Sulfate [cytosol]
   Genes: WP_038142900.1

23. Spermidine transport out via proton antiport
   Spermidine [cytosol] + H+ [extracellular space] => H+ [cytosol] + Spermidine [extracellular space]
   Genes: WP_038147253.1

24. Urea transport via facilitate diffusion
   Urea [extracellular space] <=> Urea [cytosol]

25. Ornithine transport via diffusion
   Ornithine [extracellular space] <=> Ornithine [cytosol]
   Genes: WP_038147324.1

26. Putrescine/ornithine antiporter
   Ornithine [cytosol] + Putrescine [extracellular space] <=> Putrescine [cytosol] + Ornithine [extracellular space]
   Genes: WP_038143146.1

Genes: WP_038143146.1, WP_038147324.1, WP_038143957.1, WP_038145404.1, WP_038147625.1, WP_038147949.1, WP_038147957.1, WP_038148025.1, WP_038144937.1, WP_038144939.1, WP_051855588.1, WP_081874894.1, WP_081874899.1, WP_038147860.1, WP_038142900.1, WP_038147253.1